UDP-N-acetyl-alpha-D-glucosamine biosynthesis in Caulochytrium protostelioides

Class: Nucleotide-sugar biosynthesis. Proteins placed by automatic annotation (unreviewed entries).

Sub-pathway: N-acetyl-alpha-D-glucosamine 1-phosphate from alpha-D-glucosamine 6-phosphate (route I)
Step 1 of 2: glucosamine-phosphate N-acetyltransferase (EC 2.3.1.4). Genes: CXG81DRAFT_11834 (A0A4P9X8E8), CXG81DRAFT_11820 (A0A4P9X987)
  D-glucosamine 6-phosphate + acetyl-CoA = N-acetyl-D-glucosamine 6-phosphate + CoA + H(+) [RHEA:10292]
Step 2 of 2: phosphoacetylglucosamine mutase (EC 5.4.2.3). Genes: CXG81DRAFT_15406 (A0A4P9WZ46)
  N-acetyl-alpha-D-glucosamine 1-phosphate = N-acetyl-D-glucosamine 6-phosphate [RHEA:23804]

Sub-pathway: alpha-D-glucosamine 6-phosphate from D-fructose 6-phosphate
Step 1 of 1: glutamine--fructose-6-phosphate transaminase (isomerizing) (EC 2.6.1.16). Genes: CXG81DRAFT_26991 (A0A4P9WVM1), CXG81DRAFT_24888 (A0A4P9XAR3)
  D-fructose 6-phosphate + L-glutamine = D-glucosamine 6-phosphate + L-glutamate [RHEA:13237]

Not placed at a step:
Other members. Genes: CXG81DRAFT_26265 (A0A4P9X7P0)
